MapMan bin: Nutrient uptake > sulfur assimilation > sulfate assimilation > ATP sulfurylase (APS)
Species: Cucumis sativus L.
Database: MapMan bin assignment (PLAZA 5.0)
Identifier: 25.2.1.1
Parent bin: Nutrient uptake > sulfur assimilation > sulfate assimilation

Genes assigned to this bin (3):
- CsaV3_2G013360
- CsaV3_3G012820
- CsaV3_3G045740
